EMBL GEMs Arenimonas malthae CC JY 1: Glycolysis / Gluconeogenesis
Organism: Arenimonas malthae CC JY 1
14 reactions and 16 genes.
The model file names no subsystems; reactions are grouped by the subsystem or pathway that their identifiers have in BiGG, VMH, KEGG or MetaCyc, so a group may be only a fragment of its pathway.

1. Enolase, EC 4.2.1.11
   D-Glycerate 2-phosphate ⇌ H2O + Phosphoenolpyruvate  (cytosol)
   Genes: WP_043804924.1

2. Pyruvate kinase, EC 2.7.1.40
   ADP + H+ + Phosphoenolpyruvate → ATP + Pyruvate  (cytosol)
   Genes: WP_043800606.1 or WP_084062791.1

3. Phosphoenolpyruvate synthase, EC 2.7.9.2
   ATP + H2O + Pyruvate → AMP + 2 H+ + Phosphoenolpyruvate + Phosphate  (cytosol)
   Genes: WP_043799390.1

4. Fructose-bisphosphatase, EC 3.1.3.11
   D-Fructose 1,6-bisphosphate + H2O → D-Fructose 6-phosphate + Phosphate  (cytosol)
   Genes: WP_043804144.1

5. Glucose-6-phosphate isomerase, EC 5.3.1.9
   D-Glucose 6-phosphate ⇌ D-Fructose 6-phosphate  (cytosol)
   Genes: WP_084062689.1

6. PEPCK re, EC 4.1.1.32
   GTP + Oxaloacetate → CO2 + GDP + Phosphoenolpyruvate  (cytosol)
   Genes: WP_043804014.1

7. Phosphoglycerate mutase, EC 5.4.2.12
   D-Glycerate 2-phosphate ⇌ 3-Phospho-D-glycerate  (cytosol)
   Genes: WP_043799994.1 or WP_043800797.1 or WP_043801764.1 or WP_043802735.1

8. Phosphoglycerate kinase, EC 2.7.2.3
   3-Phospho-D-glycerate + ATP ⇌ 3-Phospho-D-glyceroyl phosphate + ADP  (cytosol)
   Genes: WP_043800611.1

9. Glyceraldehyde-3-phosphate dehydrogenase, EC 1.2.1.59
   Glyceraldehyde 3-phosphate + NAD+ + Phosphate ⇌ 3-Phospho-D-glyceroyl phosphate + H+ + NADH  (cytosol)
   Genes: WP_043800617.1 or WP_043804260.1

10. Glyceraldehyde-3-phosphate dehydrogenase (NAD(P)+) (phosphorylating), EC 1.2.1.59
   3-Phospho-D-glyceroyl phosphate + H+ + NADPH → Glyceraldehyde 3-phosphate + NADP+ + Phosphate  (cytosol)
   Genes: WP_043804260.1

11. Triose-phosphate isomerase, EC 5.3.1.1
   Dihydroxyacetone phosphate ⇌ Glyceraldehyde 3-phosphate  (cytosol)
   Genes: WP_043800163.1

12. Glycogen phosphorylase
   Glycogen + Phosphate → D-Glucose 1-phosphate  (cytosol)

13. Glucose-1-phosphate adenylyltransferase, EC 2.7.7.27
   ATP + D-Glucose 1-phosphate + H+ → ADPglucose + Diphosphate  (cytosol)
   Genes: WP_043799540.1

14. Glycogen synthase (ADPGlc), EC 2.4.1.21
   ADPglucose → ADP + Glycogen + H+  (cytosol)